Organism: Oryza sativa Japonica Group
Source: MapMan bin assignment (MapMan store resource 541)

Genes assigned to this bin (13):
LOC107277455, LOC107277666, LOC107278273, LOC4325479, LOC4325650, LOC4330337, LOC4331436, LOC4339522, LOC4339875, LOC4342906, LOC4349821, LOC9268451, LOC9272089

MapMan bin: RNA biosynthesis > transcriptional regulation > B3  transcription factor superfamily > transcription factor (RAV/NGATHA)
Identifier: 15.5.5.3
Parent bin: RNA biosynthesis > transcriptional regulation > B3  transcription factor superfamily
